Transport, Outer Membrane in Devosia insulae DS 56
Subsystem of EMBL GEMs Devosia insulae DS 56, a genome-scale metabolic model of Devosia insulae DS 56. It holds 16 reactions and 2 genes.
The model file names no subsystems; reactions are grouped by the subsystem or pathway that their identifiers have in BiGG, VMH, KEGG or MetaCyc, so a group may be only a fragment of its pathway.

- 2-Dehydro-D-gluconate [extracellular space] ⇌ 2-Dehydro-D-gluconate [periplasm]. Ketogluconate transport via diffusion  extracellular to periplasm, no gene assigned.
- 3-Methylbutanoic acid [extracellular space] ⇌ 3-Methylbutanoic acid [periplasm]. 3-methylbutanoic acid transport via diffusion (extracellular to periplasm), encoded by WP_069911678.1.
- 4-Hydroxybenzaldehyde [extracellular space] ⇌ 4-Hydroxybenzaldehyde [periplasm]. 4-hydroxybenzaldehyde transport via diffusion (extracellular to periplasm), encoded by WP_069911678.1.
- 4-Hydroxybenzoate [extracellular space] ⇌ 4-Hydroxybenzoate [periplasm]. 4-Hydroxybenzoate transport (extracellular), encoded by WP_069911678.1.
- Arsenate [extracellular space] ⇌ Arsenate [periplasm]. Arsenate transporter (extracellular to periplasm), encoded by WP_069911678.1.
- Butanol [extracellular space] ⇌ Butanol [periplasm]. Butanol transport via diffusion (extracellular to periplasm), encoded by WP_069911678.1.
- Benzyl alcohol [periplasm] ⇌ Benzyl alcohol [extracellular space]. Benzyl alcohol transport via diffusion (extraorganism to periplasm), encoded by WP_069911678.1.
- Chromate [extracellular space] ⇌ Chromate [periplasm]. Cromate transport via diffusion (extracellular to periplasm), encoded by WP_069911678.1.
- Fe-enterobactin [extracellular space] + H+ [periplasm] → H+ [cytosol] + Fe-enterobactin [periplasm]. Fe-enterobactin transport via ton system (extracellular), no gene assigned.
- Guanine [extracellular space] ⇌ Guanine [periplasm]. Guanine transport via diffusion (extracellular to periplasm), encoded by WP_069911678.1.
- 4-Hydroxyphenylacetate [extracellular space] ⇌ 4-Hydroxyphenylacetate [periplasm]. 4-hydroxyphenylacetate transport via diffusion (extracellular to periplasm), encoded by WP_069910422.1.
- Isobutyrate [extracellular space] ⇌ Isobutyrate [periplasm]. Isobutyrate transport via diffusion (extracellular to periplasm), encoded by WP_069911678.1.
- KDO(2)-lipid IV(A) [periplasm] → KDO(2)-lipid IV(A) [extracellular space]. KDO(2)-lipid IV A transport via vector (periplasm to extracellular), no gene assigned.
- Oxalate [extracellular space] ⇌ Oxalate [periplasm]. Oxalate:Formate antiporter (extracellular to periplasm), encoded by WP_069911678.1.
- Toluene [extracellular space] ⇌ Toluene [periplasm]. Toluene  outer membrane porin transport, encoded by WP_069911678.1.
- Uridine [extracellular space] ⇌ Uridine [periplasm]. Uridine transport via diffusion (extracellular to periplasm), no gene assigned.